Organism: Methylobacterium nonmethylotrophicum. Proteins placed by automatic annotation (unreviewed entries).

Sub-pathway: L-cysteine from L-serine
Step 1 of 2: serine O-acetyltransferase (EC 2.3.1.30). Genes: cysE (EU555_08185, A0A4Z0NUW2)
  L-serine + acetyl-CoA = O-acetyl-L-serine + CoA [RHEA:24560]

Pathway: L-cysteine biosynthesis (amino-acid biosynthesis) in Methylobacterium nonmethylotrophicum.
